Organism: Hordeum vulgare
Source: MapMan bin assignment (PLAZA 5.0)

Ubc13-Uev1 conjugating E2 complex (5):
Horvu_MOREX_5H01G300200 Horvu_MOREX_3H01G533600 Horvu_MOREX_5H01G078500 Horvu_MOREX_1H01G462800 Horvu_MOREX_4H01G046900

Ligating E3 (9):
Horvu_MOREX_3H01G571600, Horvu_MOREX_3H01G677800, Horvu_MOREX_3H01G677900, Horvu_MOREX_5H01G212700, Horvu_MOREX_5H01G539900, Horvu_MOREX_7H01G292500, Horvu_MOREX_7H01G418000, Horvu_MOREX_7H01G533200, Horvu_MOREX_7H01G533300

MapMan bin: Protein homeostasis > ubiquitin-proteasome system > ubiquitin-fold protein conjugation > ubiquitin conjugation (ubiquitylation) > polyubiquitination
Identifier: 19.2.2.1.5
Parent bin: Protein homeostasis > ubiquitin-proteasome system > ubiquitin-fold protein conjugation > ubiquitin conjugation (ubiquitylation)
Child terms with annotated genes: Protein homeostasis > ubiquitin-proteasome system > ubiquitin-fold protein conjugation > ubiquitin conjugation (ubiquitylation) > polyubiquitination > Ubc13-Uev1 conjugating E2 complex (5); Protein homeostasis > ubiquitin-proteasome system > ubiquitin-fold protein conjugation > ubiquitin conjugation (ubiquitylation) > polyubiquitination > ligating E3 protein (RGLG) (9)
